One subsystem of EMBL GEMs Robbsia andropogonis ICMP2807, a genome-scale metabolic model of Robbsia andropogonis ICMP2807: 21 reactions and 18 genes.
The model file names no subsystems; reactions are grouped by the subsystem or pathway that their identifiers have in BiGG, VMH, KEGG or MetaCyc, so a group may be only a fragment of its pathway.

1. 4-Coumarate:Coa Ligase (AMP-Forming), EC 6.2.1.12
   ATP + Coenzyme A + Trans 4 Hydroxycinnamate → AMP + Diphosphate + P coumaroyl CoA C30H38N7O18P3S1  (cytosol)
   Genes: HWX86_RS08145

2. Enoyl CoA hydratasealdolase
   H2O + P coumaroyl CoA C30H38N7O18P3S1 → Acetyl-CoA + 4-Hydroxybenzaldehyde  (cytosol)
   Genes: HWX86_RS08135

3. 4 hydroxybenzoate NADPHoxygen oxidoreductase  3 hydroxylating, EC 1.14.13.33
   4-Hydroxybenzoate + H+ + Nicotinamide adenine dinucleotide phosphate - reduced + O2 → H2O + Nicotinamide adenine dinucleotide phosphate + 3,4-Dihydroxybenzoate  (cytosol)
   Genes: HWX86_RS08505

4. Protocatechuate 3 4 dioxygenase, EC 1.13.11.3
   O2 + 3,4-Dihydroxybenzoate → 2 H+ + Cis,cis-Butadiene-1,2,4-tricarboxylate  (cytosol)
   Genes: pcaH and pcaG

5. MUCCY kt, EC 5.5.1.2
   H+ + Cis,cis-Butadiene-1,2,4-tricarboxylate → 4-Carboxymuconolactone  (cytosol)
   Genes: HWX86_RS18395

6. 4CMLCL kt, EC 4.1.1.44
   H+ + 4-Carboxymuconolactone → CO2 + 5-Oxo-4,5-dihydrofuran-2-acetate  (cytosol)
   Genes: WP_046152313.1

7. Mucolactone isomerase, EC 5.3.3.4
   Mucolactone ⇌ 5-Oxo-4,5-dihydrofuran-2-acetate  (cytosol)
   Genes: catC

8. 3-oxoadipate enol-lactone hydrolase, EC 3.1.1.24
   H2O + 5-Oxo-4,5-dihydrofuran-2-acetate → H+ + 3-Oxoadipate  (cytosol)
   Genes: pcaDC

9. 3-oxoadipate CoA-transferase, EC 2.8.3.6
   Succinyl-CoA + 3-Oxoadipate → 3-Oxoadipyl-CoA + Succinate  (cytosol)
   Genes: HWX86_RS18970 and HWX86_RS18965

10. Benzoate 1,2-dioxygenase, EC 1.14.12.10
   H+ + Nicotinamide adenine dinucleotide - reduced + O2 + Benzoate → Nicotinamide adenine dinucleotide + Cis-1,2-Dihydroxycyclohexa-3,5-diene-1-carboxylate  (cytosol)

11. 1,2-dihydrodihydroxybenzoate dehydrogenase, EC 1.3.1.25
   Nicotinamide adenine dinucleotide + Cis-1,2-Dihydroxycyclohexa-3,5-diene-1-carboxylate → CO2 + Nicotinamide adenine dinucleotide - reduced + Catechol  (cytosol)

12. Catechol 1,2-dioxygenase;, EC 1.13.11.1
   O2 + Catechol → 2 H+ + Cis,cis-Muconate  (cytosol)
   Genes: catA

13. Muconate cycloisomerase, EC 5.5.1.1
   H+ + Cis,cis-Muconate ⇌ Mucolactone  (cytosol)
   Genes: HWX86_RS16020 or HWX86_RS24685

14. Feruloyl coenzyme A synthetase  AMP forming, EC 6.2.1.12
   ATP + Coenzyme A + 3,4-Dihydroxy-trans-cinnamate → AMP + Diphosphate + Caffeoyl-CoA  (cytosol)
   Genes: HWX86_RS08145

15. Enoyl CoA hydratasealdolase
   H2O + Caffeoyl-CoA → Acetyl-CoA + 3,4-dihydroxybenzaldehyde  (cytosol)
   Genes: HWX86_RS08135

16. VNDH 3
   H2O + Nicotinamide adenine dinucleotide + 3,4-dihydroxybenzaldehyde → 2 H+ + Nicotinamide adenine dinucleotide - reduced + 3,4-Dihydroxybenzoate  (cytosol)
   Genes: HWX86_RS08140

17. Dehydroshikimate dehydratase, EC 4.2.1.118
   3-Dehydroshikimate → H2O + 3,4-Dihydroxybenzoate  (cytosol)
   Genes: HWX86_RS19195

18. Feruloyl coenzyme A synthetase  AMP forming, EC 6.2.1.34
   ATP + Coenzyme A + Ferulate → AMP + Diphosphate + Feruloyl-CoA  (cytosol)
   Genes: HWX86_RS08145

19. Enoyl coa hydratasealdolase, EC 4.1.2.41
   H2O + Feruloyl-CoA → Acetyl-CoA + Vanillin  (cytosol)
   Genes: HWX86_RS08135

20. VanillinNAD oxidoreductase, EC 1.2.1.67
   H2O + Nicotinamide adenine dinucleotide + Vanillin → 2 H+ + Nicotinamide adenine dinucleotide - reduced + Vanillate  (cytosol)
   Genes: HWX86_RS08140

21. Vanillateoxygen oxidoreductase  demethylating, EC 1.14.13.82
   H+ + Nicotinamide adenine dinucleotide - reduced + O2 + Vanillate → Formaldehyde + H2O + Nicotinamide adenine dinucleotide + 3,4-Dihydroxybenzoate  (cytosol)
   Genes: HWX86_RS16925 and HWX86_RS16920

Subsystem: Aromatic Compounds Degradation, B Ketoadipate pathway